Organism: Chenopodium quinoa
Source: MapMan bin assignment (MapMan store resource 546)

Genes assigned to this bin (6):
aur62027438-ra, aur62029271-ra, aur62029554-ra, aur62031261-ra, aur62034817-ra, aur62041148-ra

MapMan bin: RNA processing > RNA modification > RNA 5'-end processing > RNA 5'-end capping > mRNA cap methyltransferase
Identifier: 16.2.1.1.2
Parent bin: RNA processing > RNA modification > RNA 5'-end processing > RNA 5'-end capping
